Complex: Predicted complex HERC3-KLRC3-TMEM62
Organism: Homo sapiens
Complex Portal accession: CPX-21953

Components:
1. KLRC3 (NKG2-E type II integral membrane protein, UniProt Q07444)
2. TMEM62 (Transmembrane protein 62, UniProt Q0P6H9)
3. HERC3 (Probable E3 ubiquitin-protein ligase HERC3, UniProt Q15034)

hu.MAP: huMAP3_09769.1
Evidence: machine learning method evidence used in automatic assertion (ECO:0008004)